A KEGG organism pathway
Organism: Thermodesulfobacterium geofontis (Prokaryotes > Bacteria > Thermodesulfobacteriota > Thermodesulfobacterium)
Derived from the reference map by orthology, which does not show that the pathway is active here.

## Reactions
* L-Glutamate <=> Ammonia + 2-Oxoglutarate. L-Glutamate + NADP+ + H2O <=> 2-Oxoglutarate + Ammonia + NADPH + H+ (R00248, EC 1.4.1.13). Catalysed by glutamate synthase (NADPH) large chain: TOPB45_1255.
* L-Glutamine + 2-Oxoglutarate => L-Glutamate. 2 L-Glutamate + NADP+ <=> L-Glutamine + 2-Oxoglutarate + NADPH + H+ (R00114, EC 1.4.1.13). Catalysed by glutamate synthase (NADPH) large chain: TOPB45_1255.
* L-Glutamate => L-Glutamine. ATP + L-Glutamate + Ammonia <=> ADP + Orthophosphate + L-Glutamine (R00253, EC 6.3.1.2). Catalysed by glutamine synthetase: TOPB45_1257.
* L-Glutamine => Ammonia + L-Glutamate. L-Glutamine + H2O <=> L-Glutamate + Ammonia (R00256, EC 3.5.1.2, 6.3.5.5). Catalysed by carbamoyl-phosphate synthase large subunit: TOPB45_1276; carbamoyl-phosphate synthase small subunit: TOPB45_0533; phosphoribosylformylglycinamidine synthase subunit PurQ / glutaminase: TOPB45_0067.
* L-Glutamine => Carbamoyl phosphate. 2 ATP + L-Glutamine + HCO3- + H2O <=> 2 ADP + Orthophosphate + L-Glutamate + Carbamoyl phosphate (R00575, EC 6.3.5.5). Catalysed by carbamoyl-phosphate synthase large subunit: TOPB45_1276; carbamoyl-phosphate synthase small subunit: TOPB45_0533.
* L-Glutamine => D-Glucosamine 6-phosphate. L-Glutamine + D-Fructose 6-phosphate <=> L-Glutamate + D-Glucosamine 6-phosphate (R00768, EC 2.6.1.16). Catalysed by glutamine---fructose-6-phosphate transaminase (isomerizing): TOPB45_1380.
* L-Glutamine => 5-Phosphoribosylamine. 5-Phosphoribosylamine + Diphosphate + L-Glutamate <=> L-Glutamine + 5-Phospho-alpha-D-ribose 1-diphosphate + H2O (R01072, EC 2.4.2.14). Catalysed by amidophosphoribosyltransferase: TOPB45_0560.
* L-Alanine <=> Pyruvate. L-Alanine + 2-Oxoglutarate <=> Pyruvate + L-Glutamate (R00258, EC 2.6.1.2). Catalysed by alanine-synthesizing transaminase: TOPB45_1561.
* L-Aspartate <=> Oxaloacetate. L-Aspartate + 2-Oxoglutarate <=> Oxaloacetate + L-Glutamate (R00355, EC 2.6.1.1). Catalysed by aspartate aminotransferase: TOPB45_0681; aspartate aminotransferase: TOPB45_1216.
* L-Aspartate => Oxaloacetate. L-Aspartate + H2O + Oxygen <=> Oxaloacetate + Ammonia + Hydrogen peroxide (R00357, EC 1.4.3.16). Catalysed by L-aspartate oxidase: TOPB45_1612.
* L-Aspartate <=> L-Asparagine. ATP + L-Aspartate + L-Glutamine + H2O <=> AMP + Diphosphate + L-Asparagine + L-Glutamate (R00578, EC 6.3.5.4). Catalysed by asparagine synthase (glutamine-hydrolysing): TOPB45_0509.
* L-Aspartate => N6-(1,2-Dicarboxyethyl)-AMP. GTP + IMP + L-Aspartate <=> GDP + Orthophosphate + N6-(1,2-Dicarboxyethyl)-AMP (R01135, EC 6.3.4.4). Catalysed by adenylosuccinate synthase: TOPB45_1271.
* N6-(1,2-Dicarboxyethyl)-AMP => Fumarate. N6-(1,2-Dicarboxyethyl)-AMP <=> Fumarate + AMP (R01083, EC 4.3.2.2). Catalysed by adenylosuccinate lyase: TOPB45_0192.
* L-Aspartate => N-Carbamoyl-L-aspartate. Carbamoyl phosphate + L-Aspartate <=> Orthophosphate + N-Carbamoyl-L-aspartate (R01397, EC 2.1.3.2). Catalysed by aspartate carbamoyltransferase catalytic subunit: TOPB45_0261.
* L-Aspartate => N-(L-Arginino)succinate. ATP + L-Citrulline + L-Aspartate <=> AMP + Diphosphate + N-(L-Arginino)succinate (R01954, EC 6.3.4.5). Catalysed by argininosuccinate synthase: TOPB45_0486.
* N-(L-Arginino)succinate => Fumarate. N-(L-Arginino)succinate <=> Fumarate + L-Arginine (R01086, EC 4.3.2.1). Catalysed by argininosuccinate lyase: TOPB45_1620.

This pathway is Alanine, aspartate and glutamate metabolism - Thermodesulfobacterium geofontis.
KEGG pathway top00250
Class: Metabolism > Amino acid metabolism
